Organism: Glycine max
Source: MapMan bin assignment (PLAZA 5.0)

Genes assigned to this bin (2):
- LOC100781242 (condensin-2 complex subunit D3)
- LOC100793666 (condensin-2 complex subunit D3)

MapMan bin: Cell cycle organisation > mitosis and meiosis > chromatin condensation > condensin II complex > component CAP-D2B
Identifier: 13.3.1.3.1
Parent bin: Cell cycle organisation > mitosis and meiosis > chromatin condensation > condensin II complex
